# RNA processing > organelle machinery > RNA modification > C-to-U RNA editing > PPR-type RNA editing factor activities > RNA editing factor (ELI1)

Organism: Acer truncatum
Source: MapMan bin assignment (PLAZA 5.0)

Genes assigned to this bin (1):
- Atru.BG.106.p

Identifier: 16.11.3.3.4.47
Parent bin: RNA processing > organelle machinery > RNA modification > C-to-U RNA editing > PPR-type RNA editing factor activities
